Phospholipid biosynthesis in Desulfurobacterium thermolithotrophum DSM 11699

Genome GCF_000191045.1 (Aquificota); 5 of 8 orthologous groups present.

- PlsC, 1-acyl-sn-glycerol-3-phosphate acyltransferase (COG0204; EC 2.3.1.51): DESTER_RS00155 (WP_013637652.1, 218 aa)
  a 1-acyl-sn-glycero-3-phosphate + an acyl-CoA = a 1,2-diacyl-sn-glycero-3-phosphate + CoA
- CdsA, CDP-diglyceride synthetase (COG0575; EC 2.7.7.41): DESTER_RS08060 (WP_013638484.1, 250 aa)
  a 1,2-diacyl-sn-glycero-3-phosphate + CTP + H(+) = a CDP-1,2-diacyl-sn-glycerol + diphosphate
- Cls, Phosphatidylserine/phosphatidylglycerophosphate/cardiolipin synthase (COG1502; EC 2.7.8.8): DESTER_RS03015 (WP_013638191.1, 181 aa)
  a CDP-1,2-diacyl-sn-glycerol + L-serine = a 1,2-diacyl-sn-glycero-3-phospho-L-serine + CMP + H(+)
- PgsA, Phosphatidylglycerophosphate synthase (COG0558; EC 2.7.8.5): DESTER_RS00020 (WP_013637625.1, 175 aa), DESTER_RS00425 (WP_013637705.1, 193 aa), DESTER_RS03100 (WP_013638207.1, 207 aa), DESTER_RS05695 (WP_013638701.1, 176 aa)
  a CDP-1,2-diacyl-sn-glycerol + sn-glycerol 3-phosphate = a 1,2-diacyl-sn-glycero-3-phospho-(1'-sn-glycero-3'-phosphate) + CMP + H(+)
- PgpA, Phosphatidylglycerophosphatase A (COG1267; EC 3.1.3.27): DESTER_RS06905 (WP_013638930.1, 148 aa)
  a 1,2-diacyl-sn-glycero-3-phospho-(1'-sn-glycero-3'-phosphate) + H2O = a 1,2-diacyl-sn-glycero-3-phospho-(1'-sn-glycerol) + phosphate
Not found in this genome: PlsB (COG2937), Psd (COG0688), PgpB (COG0671)
